L-valine biosynthesis in Kocuria tytonicola

Class: Amino-acid biosynthesis. Proteins placed by automatic annotation (unreviewed entries).

Sub-pathway: L-valine from pyruvate
Step 1 of 4: acetolactate synthase (EC 2.2.1.6). Genes: EAE32_06010 (A0A3L9L8M2), ilvN (EAE32_06015, A0A3L9L9X0)
  2 pyruvate + H(+) = (2S)-2-acetolactate + CO2 [RHEA:25249]
Step 2 of 4: ketol-acid reductoisomerase (NADP(+)) (EC 1.1.1.86); ketol-acid reductoisomerase [NAD(P)(+)] (EC 1.1.1.383). Genes: ilvC (EAE32_06020, A0A3L9L794)
  (2R)-2,3-dihydroxy-3-methylbutanoate + NADP(+) = (2S)-2-acetolactate + NADPH + H(+) [RHEA:22068]
  (2R,3R)-2,3-dihydroxy-3-methylpentanoate + NADP(+) = (S)-2-ethyl-2-hydroxy-3-oxobutanoate + NADPH + H(+) [RHEA:13493]
Step 3 of 4: dihydroxy-acid dehydratase (EC 4.2.1.9). Genes: ilvD (EAE32_02550, A0A3L9LAL2)
  (2R)-2,3-dihydroxy-3-methylbutanoate = 3-methyl-2-oxobutanoate + H2O [RHEA:24809]
  (2R,3R)-2,3-dihydroxy-3-methylpentanoate = (S)-3-methyl-2-oxopentanoate + H2O [RHEA:27694]
Step 4 of 4: branched-chain-amino-acid transaminase (EC 2.6.1.42). Genes: EAE32_06035 (A0A3L9L6T0)
  L-valine + 2-oxoglutarate = 3-methyl-2-oxobutanoate + L-glutamate [RHEA:24813]
  L-isoleucine + 2-oxoglutarate = (S)-3-methyl-2-oxopentanoate + L-glutamate [RHEA:24801]
  L-leucine + 2-oxoglutarate = 4-methyl-2-oxopentanoate + L-glutamate [RHEA:18321]
